Histidine metabolism in unclassified Fusobacterium (metagenomic species pangenome msp_1044)
Subsystem of Gut microbiome atlas model msp_1044, a genome-scale metabolic model of unclassified Fusobacterium (metagenomic species pangenome msp_1044). It holds 6 reactions.
The model file names no subsystems; reactions are grouped by the subsystem or pathway that their identifiers have in BiGG, VMH, KEGG or MetaCyc, so a group may be only a fragment of its pathway.

1. 1-(5-Phospho-D-ribosyl)-ATP:pyrophosphate phosphoribosyl-transferase (rxn00789), EC 2.4.2.17
   ATP + PRPP → PPi + Phosphoribosyl-ATP  (cytosol)

2. Phosphoribosyl-ATP pyrophosphohydrolase (rxn02834), EC 3.6.1.31
   H2O + Phosphoribosyl-ATP → PPi + Phosphoribosyl-AMP  (cytosol)

3. 1-(5-phospho-D-ribosyl)-AMP 1,6-hydrolase (rxn02835), EC 3.5.4.19
   H2O + Phosphoribosyl-AMP ⇌ phosphoribosylformiminoaicar-phosphate  (cytosol)

4. L-Histidinol-phosphate phosphohydrolase (rxn02160), EC 3.1.3.15
   H2O + L-histidinol-phosphate → Phosphate + H+ + L-Histidinol  (cytosol)

5. 5-Amino-2-oxopentanoate:2-oxoglutarate aminotransferase (rxn02320), EC 2.6.1.9
   2-Oxoglutarate + L-histidinol-phosphate ⇌ L-Glutamate + imidazole acetol-phosphate  (cytosol)

6. 5-Formiminotetrahydrofolate:L-glutamate N-formiminotransferase (rxn01641), EC 2.1.2.5
   L-Glutamate + 5-Formiminotetrahydrofolate ⇌ Tetrahydrofolate + N-Formimino-L-glutamate  (cytosol)